Organism: Saccharum spontaneum
Source: MapMan bin assignment (PLAZA 5.0)

Component TRAPPC11 (4):
Sspon.04G0004920-1A, Sspon.04G0004920-2B, Sspon.04G0004920-3C, Sspon.04G0004920-4D

MapMan bin: Vesicle trafficking > post-Golgi trafficking > vesicle tethering > TRAPP-III-complex-specific components
Identifier: 22.3.4.7
Parent bin: Vesicle trafficking > post-Golgi trafficking > vesicle tethering
Child terms with annotated genes: Vesicle trafficking > post-Golgi trafficking > vesicle tethering > TRAPP-III-complex-specific components > component TRAPPC11 (4)
